DDX58/IFIH1-mediated induction of interferon-alpha/beta

Organism: Caenorhabditis elegans
Source: Reactome R-CEL-168928

Inferred computationally, by protein orthology, from the curated human pathway; names of forms and residue numbers follow that pathway's proteins.

Parent pathway: Innate Immune System
Contains the pathways:
- Negative regulators of RIG-I/MDA5 signaling

Evidence (PubMed): 18989317, 18701081, 15208624, 17942531, 26136565, 17395582, 17683970, 16641297, 16214811

Genes (sub-pathways included) (13): C16C8.14, C16C8.16, C16C8.4, F52C6.2, F52C6.3, cyld-1, drh-3, glo-4, herc-1, uba-1, ubc-18, ubq-1, ubq-2